Type IV secretion system in Alloacidobacterium dinghuense 4Y35

Genome GCF_014274465.1 (Acidobacteriota); 1 of 18 orthologous groups present.

- TraF, Type IV secretion/DNA transfer system protease TraF (COG4959): H7849_RS00070 (WP_186743423.1, 263 aa), H7849_RS24940 (WP_186743150.1, 277 aa)
Not found in this genome: VirB1 (COG6031), VirB2 (COG3838), VirB3 (COG3702), VirB4 (COG3451), VirB5 (COG6032), VirB6 (COG3704), VirB7 (COG6033), VirB8 (COG3736), VirB9 (COG3504), VirB10 (COG2948), VirB11 (COG0630), VirD2 (COG3843), VirD4 (COG3505), VirJ (COG3946), TrbD (COG5268), TrbF (COG3701), TrbL (COG3846)
